FMN biosynthesis in Xanthomarina gelatinilytica

Class: Cofactor biosynthesis. Proteins placed by automatic annotation (unreviewed entries).

Sub-pathway: FMN from riboflavin (ATP route)
Step 1 of 1: riboflavin kinase (EC 2.7.1.26); FAD synthase (EC 2.7.7.2). Genes: D778_02053 (M7NCD1)
  riboflavin + ATP = FMN + ADP + H(+) [RHEA:14357]
  FMN + ATP + H(+) = FAD + diphosphate [RHEA:17237]
